# Carbon fixation pathways in prokaryotes - Hahella sp. KA22
KEGG pathway hahe00720
Organism: Hahella sp. KA22 (Prokaryotes > Bacteria > other Gammaproteobacteria > Hahella)
The steps and any description are KEGG's general ones. This genome's genes are matched to them by orthology.
Only part of this genome's gene assignments is listed here.
Class: Metabolism > Energy metabolism

Phosphate acetyltransferase-acetate kinase pathway, acetyl-CoA => acetate (module M00579, complete in this genome)
1) Acetyl-CoA <=> Acetyl phosphate. Acetyl-CoA + Orthophosphate <=> CoA + Acetyl phosphate (R00230, EC 2.3.1.8). Catalysed by phosphate acetyltransferase: ENC22_19750.
2) Acetyl phosphate <=> Acetate. ATP + Acetate <=> ADP + Acetyl phosphate (R00315, EC 2.7.2.1). Catalysed by acetate kinase: ENC22_19745.

Further reactions
Acetyl-CoA => Malonyl-CoA. ATP + Acetyl-CoA + HCO3- <=> ADP + Orthophosphate + Malonyl-CoA (R00742, EC 6.4.1.2). Catalysed by acetyl-CoA carboxylase, biotin carboxylase subunit: accC (ENC22_25860); acetyl-CoA carboxylase carboxyl transferase subunit alpha: accA (ENC22_21475).
Succinate <=> Fumarate. Quinone + Succinate <=> Hydroquinone + Fumarate (R02164, EC 1.3.5.1). Catalysed by succinate dehydrogenase iron-sulfur subunit: ENC22_09120; succinate dehydrogenase cytochrome b subunit: sdhC (ENC22_09105); succinate dehydrogenase membrane anchor subunit: sdhD (ENC22_09110).
Fumarate <=> (S)-Malate. (S)-Malate <=> Fumarate + H2O (R01082, EC 4.2.1.2). Catalysed by fumarate hydratase, class II: ENC22_00085.
Acetoacetyl-CoA => Acetyl-CoA. 2 Acetyl-CoA <=> CoA + Acetoacetyl-CoA (R00238, EC 2.3.1.9). Catalysed by acetyl-CoA C-acetyltransferase: ENC22_06590, ENC22_15280, ENC22_20460, ENC22_23665.
Pyruvate => Phosphoenolpyruvate. ATP + Pyruvate + H2O <=> AMP + Phosphoenolpyruvate + Orthophosphate (R00199, EC 2.7.9.2). Catalysed by pyruvate, water dikinase: ENC22_10050.
Pyruvate => Oxaloacetate. ATP + Pyruvate + HCO3- <=> ADP + Orthophosphate + Oxaloacetate (R00344, EC 6.4.1.1). Catalysed by pyruvate carboxylase subunit B: oadA (ENC22_29375).
Oxaloacetate => (S)-Malate. (S)-Malate + NAD+ <=> Oxaloacetate + NADH + H+ (R00342, EC 1.1.1.37). Catalysed by malate dehydrogenase: ENC22_20935.
Succinate => Succinyl-CoA. ATP + Succinate + CoA <=> ADP + Orthophosphate + Succinyl-CoA (R00405, EC 6.2.1.5). Catalysed by succinyl-CoA synthetase alpha subunit: sucD (ENC22_09145); succinyl-CoA synthetase beta subunit: ENC22_09140.
Isocitrate => cis-Aconitate. Isocitrate <=> cis-Aconitate + H2O (R01900, EC 4.2.1.3). Catalysed by aconitate hydratase: acnA (ENC22_29895); aconitate hydratase 2 / 2-methylisocitrate dehydratase: acnB (ENC22_10170).
cis-Aconitate => Citrate. Citrate <=> cis-Aconitate + H2O (R01325, EC 4.2.1.3). Catalysed by aconitate hydratase: acnA; aconitate hydratase 2 / 2-methylisocitrate dehydratase: acnB.
10-Formyltetrahydrofolate => 5,10-Methenyltetrahydrofolate. 5,10-Methenyltetrahydrofolate + H2O <=> 10-Formyltetrahydrofolate + H+ (R01655, EC 3.5.4.9). Catalysed by methylenetetrahydrofolate dehydrogenase (NADP+) / methenyltetrahydrofolate cyclohydrolase: folD (ENC22_10200).
5,10-Methenyltetrahydrofolate => 5,10-Methylenetetrahydrofolate. 5,10-Methylenetetrahydrofolate + NADP+ <=> 5,10-Methenyltetrahydrofolate + NADPH (R01220, EC 1.5.1.5). Catalysed by methylenetetrahydrofolate dehydrogenase (NADP+) / methenyltetrahydrofolate cyclohydrolase: folD.
5,10-Methylenetetrahydrofolate => 5-Methyltetrahydrofolate. 5-Methyltetrahydrofolate + NAD+ <=> 5,10-Methylenetetrahydrofolate + NADH + H+ (R07168, EC 1.5.1.54). Catalysed by methylenetetrahydrofolate reductase (NADH): metF (ENC22_22910).
Acetate => Acetyl-CoA. ATP + Acetate + CoA <=> AMP + Diphosphate + Acetyl-CoA (R00235, EC 6.2.1.1). Catalysed by acetyl-CoA synthetase: acs (ENC22_07625), acs (ENC22_08860).

Modules complete in this genome
Phosphate acetyltransferase-acetate kinase pathway, acetyl-CoA => acetate (M00579)
